Pentose phosphate pathway in Spizella passerina

Class: Carbohydrate degradation. Proteins placed by automatic annotation (unreviewed entries).

Sub-pathway: D-glyceraldehyde 3-phosphate and beta-D-fructose 6-phosphate from D-ribose 5-phosphate and D-xylulose 5-phosphate (non-oxidative stage)
Step 2 of 3: transaldolase (EC 2.2.1.2). Genes: Taldo1 (SPIPAS_R00839, A0A852JZR1)
  D-sedoheptulose 7-phosphate + D-glyceraldehyde 3-phosphate = D-erythrose 4-phosphate + beta-D-fructose 6-phosphate [RHEA:17053]

Sub-pathway: D-ribulose 5-phosphate from D-glucose 6-phosphate (oxidative stage)
Step 3 of 3: phosphogluconate dehydrogenase (NADP(+)-dependent, decarboxylating) (EC 1.1.1.44). Genes: Pgd (SPIPAS_R02870, A0A852JUS6)
  6-phospho-D-gluconate + NADP(+) = D-ribulose 5-phosphate + CO2 + NADPH [RHEA:10116]
